Polypeptide chain elongation in Nocardioides baekrokdamisoli

Class: Protein biosynthesis. Proteins placed by automatic annotation (unreviewed entries).

Other members. Genes: efp (Back2_05880, A0A3G9IRQ1)
